Path2Models BMID000000140990: Tropane, piperidine and pyridine alkaloid biosynthesis
Organism: Rickettsia philipii (strain 364D)
2 reactions and 1 gene.
The model assigns no subsystems; reactions are grouped by the KEGG pathway of their KEGG reaction, so a group may be only a fragment of its pathway. Arrows are two-way because the pipeline did not curate directions.

reaction | equation | compartment | EC | gene rule | PMID
MNXR32168_i: L-Phenylalanine:2-oxoglutarate aminotransferase | 2-oxoglutarate + L-phenylalanine <-> keto-phenylpyruvate + L-glutamate | intracellular | 2.6.1.1, 2.6.1.24, 2.6.1.42, 2.6.1.5, 2.6.1.57, 2.6.1.58, 2.6.1.60, 2.6.1.7, 2.6.1.9 | RSA_00655 | -
MNXR8072_i: L-phenylalanine:pyruvate aminotransferase | pyruvate + L-phenylalanine <-> keto-phenylpyruvate + L-alanine zwitterion | intracellular | 2.6.1.58 | RSA_00655 | -